Redox homeostasis > thiol-based redox regulation > thioredoxin activities > Z-type thioredoxin
Hordeum vulgare, MapMan bin assignment (PLAZA 5.0)

Identifier: 10.4.3.7
Parent bin: Redox homeostasis > thiol-based redox regulation > thioredoxin activities

Genes assigned to this bin (1):
- Horvu_MOREX_4H01G080200
